Vitamin B6 metabolism in unclassified Prevotella (metagenomic species pangenome msp_0137)
Subsystem of Gut microbiome atlas model msp_0137, a genome-scale metabolic model of unclassified Prevotella (metagenomic species pangenome msp_0137). It holds 10 reactions.
The model file names no subsystems; reactions are grouped by the subsystem or pathway that their identifiers have in BiGG, VMH, KEGG or MetaCyc, so a group may be only a fragment of its pathway.

- ATP + Pyridoxal → ADP + Pyridoxal phosphate in the cytosol. ATP:pyridoxal 5'-phosphotransferase (EC 2.7.1.35), no gene assigned.
- NADPH + H+ + Pyridoxal → NADP + Pyridoxol in the cytosol. Pyridoxine:NADP+ 4-oxidoreductase (EC 1.1.1.65), no gene assigned.
- ATP + Pyridoxol → ADP + Pyridoxine phosphate in the cytosol. ATP:pyridoxal 5'-phosphotransferase (EC 2.7.1.35), no gene assigned.
- ATP + PM → ADP + Pyridoxamine phosphate in the cytosol. ATP:pyridoxal 5'-phosphotransferase (EC 2.7.1.35), no gene assigned.
- NAD + 4-Phosphoerythronate ⇌ NADH + H+ + 2-Oxo-3-hydroxy-4-phosphobutanoate in the cytosol. 4-phospho-D-erythronate:NAD+ 2-oxidoreductase (EC 1.1.1.290), no gene assigned.
- 2-Oxoglutarate + 4-(Phosphonooxy)-threonine ⇌ L-Glutamate + 2-Oxo-3-hydroxy-4-phosphobutanoate in the cytosol. O-Phospho-4-hydroxy-L-threonine:2-oxoglutarate aminotransferase (EC 2.6.1.52), no gene assigned.
- H2O + 4-(Phosphonooxy)-threonine → Phosphate + H+ + 4-Hydroxy-L-threonine in the cytosol. O-Phospho-4-hydroxy-L-threonine phospho-lyase (adding water) (EC 4.2.3.1), no gene assigned.
- NAD + 4-(Phosphonooxy)-threonine ⇌ NADH + H+ + 2-Amino-3-oxo-4-phosphonooxybutyrate in the cytosol. NAD-dependent threonine 4-phosphate dehydrogenase (EC 1.1.1.262), no gene assigned.
- H+ + 2-Amino-3-oxo-4-phosphonooxybutyrate → CO2 + 3-Amino-2-oxopropyl phosphate in the cytosol. rxn05116, no gene assigned.
- 1-deoxy-D-xylulose5-phosphate + 3-Amino-2-oxopropyl phosphate → 2 H2O + Phosphate + 2 H+ + Pyridoxine phosphate in the cytosol. pyridoxine 5'-phosphate synthase (EC 2.6.99.2), no gene assigned.